L-arginine biosynthesis in Taeniopygia guttata

Class: Amino-acid biosynthesis. Proteins placed by automatic annotation (unreviewed entries).

Sub-pathway: L-arginine from L-ornithine and carbamoyl phosphate
Step 2 of 3: argininosuccinate synthase (EC 6.3.4.5). Genes: ASS1 (H0Z2J6)
  L-citrulline + L-aspartate + ATP = 2-(N(omega)-L-arginino)succinate + AMP + diphosphate + H(+) [RHEA:10932]
